Urate degradation in Camponotus floridanus

Class: Purine metabolism. Proteins placed by automatic annotation (unreviewed entries).

Sub-pathway: (S)-allantoin from urate
Step 1 of 3: factor independent urate hydroxylase (EC 1.7.3.3). Genes: EAG_03488 (E2ACC1)
  urate + O2 + H2O = 5-hydroxyisourate + H2O2 [RHEA:21368]
